Organism: Methylophaga muralis. Proteins placed by automatic annotation (unreviewed entries).

Sub-pathway: dimethylallyl diphosphate from (2E)-4-hydroxy-3-methylbutenyl diphosphate
Step 1 of 1: 4-hydroxy-3-methylbut-2-enyl diphosphate reductase (EC 1.17.7.4). Genes: ispH (A9E74_02362, A0A1E3GPA9)
  isopentenyl diphosphate + 2 oxidized [2Fe-2S]-[ferredoxin] + H2O = (2E)-4-hydroxy-3-methylbut-2-enyl diphosphate + 2 reduced [2Fe-2S]-[ferredoxin] + 2 H(+) [RHEA:24488]
  dimethylallyl diphosphate + 2 oxidized [2Fe-2S]-[ferredoxin] + H2O = (2E)-4-hydroxy-3-methylbut-2-enyl diphosphate + 2 reduced [2Fe-2S]-[ferredoxin] + 2 H(+) [RHEA:24825]

Pathway: dimethylallyl diphosphate biosynthesis (isoprenoid biosynthesis) in Methylophaga muralis.
